MapMan bin: Protein homeostasis > ubiquitin-proteasome system > ubiquitin-fold protein conjugation > ubiquitin conjugation (ubiquitylation) > ubiquitin-ligase E3 activities > RING-domain E3 ligase activities > RING-H2-class ligase activities > ubiquitin protein ligase (BRH)
Species: Carpinus fangiana
Database: MapMan bin assignment (PLAZA 5.0)
Identifier: 19.2.2.1.4.3.3.8
Parent bin: Protein homeostasis > ubiquitin-proteasome system > ubiquitin-fold protein conjugation > ubiquitin conjugation (ubiquitylation) > ubiquitin-ligase E3 activities > RING-domain E3 ligase activities > RING-H2-class ligase activities

Genes assigned to this bin (2):
- Cfa003894
- Cfa012200
